# Biosynthesis of unsaturated fatty acids - Sus scrofa (pig)
KEGG pathway ssc01040
Organism: Sus scrofa (pig) (Eukaryotes > Animals > Mammals > Artiodactyla)
Derived from the reference map by orthology, which does not show that the pathway is active here.
Class: Metabolism > Lipid metabolism

## beta-Oxidation, peroxisome, VLCFA (module M00861, complete in this genome)
(1) (6Z,9Z,12Z,15Z,18Z,21Z)-Tetracosahexaenoyl-CoA => (2E,6Z,9Z,12Z,15Z,18Z,21Z)-Tetracosaheptaenoyl-CoA. (6Z,9Z,12Z,15Z,18Z,21Z)-Tetracosahexaenoyl-CoA + Oxygen <=> (2E,6Z,9Z,12Z,15Z,18Z,21Z)-Tetracosaheptaenoyl-CoA + Hydrogen peroxide (R07934, EC 1.3.3.6). Catalysed by acyl-CoA oxidase: ACOX1 (100113422), ACOX3 (100523005).
(2) (2E,6Z,9Z,12Z,15Z,18Z,21Z)-Tetracosaheptaenoyl-CoA => (3R,6Z,9Z,12Z,15Z,18Z,21Z)-3-Hydroxytetracosahexaenoyl-CoA. (3R,6Z,9Z,12Z,15Z,18Z,21Z)-3-Hydroxytetracosahexaenoyl-CoA <=> (2E,6Z,9Z,12Z,15Z,18Z,21Z)-Tetracosaheptaenoyl-CoA + H2O (R07935, EC 4.2.1.119). Catalysed by (3R)-3-hydroxyacyl-CoA dehydrogenase / 3a,7a,12a-trihydroxy-5b-cholest-24-enoyl-CoA hydratase / enoyl-CoA hydratase 2: HSD17B4 (397574).
(3) (3R,6Z,9Z,12Z,15Z,18Z,21Z)-3-Hydroxytetracosahexaenoyl-CoA => (6Z,9Z,12Z,15Z,18Z,21Z)-3-Oxotetracosahexaenoyl-CoA. (3R,6Z,9Z,12Z,15Z,18Z,21Z)-3-Hydroxytetracosahexaenoyl-CoA + NAD+ <=> (6Z,9Z,12Z,15Z,18Z,21Z)-3-Oxotetracosahexaenoyl-CoA + NADH + H+ (R07936, EC 1.1.1.-). Catalysed by (3R)-3-hydroxyacyl-CoA dehydrogenase / 3a,7a,12a-trihydroxy-5b-cholest-24-enoyl-CoA hydratase / enoyl-CoA hydratase 2: HSD17B4.
(4) (6Z,9Z,12Z,15Z,18Z,21Z)-3-Oxotetracosahexaenoyl-CoA => (4Z,7Z,10Z,13Z,16Z,19Z)-Docosahexaenoyl-CoA. (4Z,7Z,10Z,13Z,16Z,19Z)-Docosahexaenoyl-CoA + Acetyl-CoA <=> CoA + (6Z,9Z,12Z,15Z,18Z,21Z)-3-Oxotetracosahexaenoyl-CoA (R07937, EC 2.3.1.16, 2.3.1.176). Catalysed by acetyl-CoA acyltransferase 1: ACAA1 (100515577); sterol carrier protein 2: SCP2 (397439).
(5) New starting compound: (6Z,9Z,12Z,15Z,18Z)-Tetracosapentaenoyl-CoA => (2E,6Z,9Z,12Z,15Z,18Z)-Tetracosahexaenoyl-CoA. (6Z,9Z,12Z,15Z,18Z)-Tetracosapentaenoyl-CoA + Oxygen <=> (2E,6Z,9Z,12Z,15Z,18Z)-Tetracosahexaenoyl-CoA + Hydrogen peroxide (R07950, EC 1.3.3.6). Catalysed by acyl-CoA oxidase: ACOX1, ACOX3.
(6) (2E,6Z,9Z,12Z,15Z,18Z)-Tetracosahexaenoyl-CoA => (3R,6Z,9Z,12Z,15Z,18Z)-3-Hydroxytetracosapentaenoyl-CoA. (3R,6Z,9Z,12Z,15Z,18Z)-3-Hydroxytetracosapentaenoyl-CoA <=> (2E,6Z,9Z,12Z,15Z,18Z)-Tetracosahexaenoyl-CoA + H2O (R07951, EC 4.2.1.119). Catalysed by (3R)-3-hydroxyacyl-CoA dehydrogenase / 3a,7a,12a-trihydroxy-5b-cholest-24-enoyl-CoA hydratase / enoyl-CoA hydratase 2: HSD17B4.
(7) (3R,6Z,9Z,12Z,15Z,18Z)-3-Hydroxytetracosapentaenoyl-CoA => (6Z,9Z,12Z,15Z,18Z)-3-Oxotetracosapentaenoyl-CoA. (3R,6Z,9Z,12Z,15Z,18Z)-3-Hydroxytetracosapentaenoyl-CoA + NAD+ <=> (6Z,9Z,12Z,15Z,18Z)-3-Oxotetracosapentaenoyl-CoA + NADH + H+ (R07952, EC 1.1.1.-). Catalysed by (3R)-3-hydroxyacyl-CoA dehydrogenase / 3a,7a,12a-trihydroxy-5b-cholest-24-enoyl-CoA hydratase / enoyl-CoA hydratase 2: HSD17B4.
(8) (6Z,9Z,12Z,15Z,18Z)-3-Oxotetracosapentaenoyl-CoA => (4Z,7Z,10Z,13Z,16Z)-Docosapentaenoyl-CoA. (4Z,7Z,10Z,13Z,16Z)-Docosapentaenoyl-CoA + Acetyl-CoA <=> CoA + (6Z,9Z,12Z,15Z,18Z)-3-Oxotetracosapentaenoyl-CoA (R07953, EC 2.3.1.16, 2.3.1.176). Catalysed by acetyl-CoA acyltransferase 1: ACAA1; sterol carrier protein 2: SCP2.

## Further reactions
(4Z,7Z,10Z,13Z,16Z,19Z)-Docosahexaenoyl-CoA => (4Z,7Z,10Z,13Z,16Z,19Z)-Docosahexaenoic acid. (4Z,7Z,10Z,13Z,16Z,19Z)-Docosahexaenoyl-CoA + H2O <=> CoA + (4Z,7Z,10Z,13Z,16Z,19Z)-Docosahexaenoic acid (R08180, EC 3.1.2.2). Catalysed by acyl-coenzyme A thioesterase 1/2/4: 100158115, 110255331, ACOT4 (110255332).
Palmitoyl-CoA => Hexadecanoic acid. Palmitoyl-CoA + H2O <=> CoA + Hexadecanoic acid (R01274, EC 3.1.2.2). Catalysed by acyl-coenzyme A thioesterase 1/2/4: 100158115, 110255331, ACOT4; acyl-coenzyme A thioesterase 7: ACOT7 (100514773).
Palmitoyl-CoA => 3-Oxostearoyl-CoA + CO2 + CoA. Malonyl-CoA + Palmitoyl-CoA <=> 3-Oxostearoyl-CoA + CoA + CO2 (R07758, EC 2.3.1.199). Catalysed by elongation of very long chain fatty acids protein 6: ELOVL6 (100312970).
3-Oxostearoyl-CoA + NADPH + H+ => NADP+ + 3-Hydroxyoctadecanoyl-CoA. 3-Oxostearoyl-CoA + NADPH + H+ <=> 3-Hydroxyoctadecanoyl-CoA + NADP+ (R07759, EC 1.1.1.330). Catalysed by 17beta-estradiol 17-dehydrogenase / very-long-chain 3-oxoacyl-CoA reductase: HSD17B12 (100312972), 110261008.
3-Hydroxyoctadecanoyl-CoA => (2E)-Octadecenoyl-CoA. 3-Hydroxyoctadecanoyl-CoA <=> (2E)-Octadecenoyl-CoA + H2O (R07760, EC 4.2.1.134). Catalysed by very-long-chain (3R)-3-hydroxyacyl-CoA dehydratase: HACD3 (100154613), HACD1 (100523084), HACD4 (100523711), HACD2 (102158186).
NADPH + H+ + (2E)-Octadecenoyl-CoA => Stearoyl-CoA. (2E)-Octadecenoyl-CoA + NADPH + H+ <=> Stearoyl-CoA + NADP+ (R07761, EC 1.3.1.93). Catalysed by very-long-chain enoyl-CoA reductase: TECR (100515709).
Stearoyl-CoA => Oleoyl-CoA. Stearoyl-CoA + 2 Ferrocytochrome b5 + Oxygen + 2 H+ <=> Oleoyl-CoA + 2 Ferricytochrome b5 + 2 H2O (R02222, EC 1.14.19.1). Catalysed by stearoyl-CoA desaturase (Delta-9 desaturase): SCD5 (100135661), SCD (396670).
Oleoyl-CoA => (9Z)-Octadecenoic acid. Oleoyl-CoA + H2O <=> CoA + (9Z)-Octadecenoic acid (R08176, EC 3.1.2.2). Catalysed by acyl-coenzyme A thioesterase 1/2/4: 100158115, 110255331, ACOT4; acyl-coenzyme A thioesterase 7: ACOT7.
Linoleoyl-CoA => gamma-Linolenoyl-CoA. Linoleoyl-CoA + 2 Ferrocytochrome b5 + Oxygen + 2 H+ <=> gamma-Linolenoyl-CoA + 2 Ferricytochrome b5 + 2 H2O (R03814, EC 1.14.19.3). Catalysed by acyl-CoA 6-desaturase (Delta-6 desaturase): FADS2 (444997).
gamma-Linolenoyl-CoA => (6Z,9Z,12Z)-Octadecatrienoic acid. gamma-Linolenoyl-CoA + H2O <=> CoA + (6Z,9Z,12Z)-Octadecatrienoic acid (R08181, EC 3.1.2.2). Catalysed by acyl-coenzyme A thioesterase 1/2/4: 100158115, 110255331, ACOT4; acyl-coenzyme A thioesterase 7: ACOT7.
Linoleoyl-CoA => Linoleate. Linoleoyl-CoA + H2O <=> CoA + Linoleate (R08177, EC 3.1.2.2). Catalysed by acyl-coenzyme A thioesterase 1/2/4: 100158115, 110255331, ACOT4; acyl-coenzyme A thioesterase 7: ACOT7.
(9Z,12Z,15Z)-Octadecatrienoyl-CoA => (6Z,9Z,12Z,15Z)-Octadecatetraenoyl-CoA. (9Z,12Z,15Z)-Octadecatrienoyl-CoA + 2 Ferrocytochrome b5 + Oxygen + 2 H+ <=> (6Z,9Z,12Z,15Z)-Octadecatetraenoyl-CoA + 2 Ferricytochrome b5 + 2 H2O (R07933, EC 1.14.19.3). Catalysed by acyl-CoA 6-desaturase (Delta-6 desaturase): FADS2.
(9Z,12Z,15Z)-Octadecatrienoyl-CoA => (9Z,12Z,15Z)-Octadecatrienoic acid. (9Z,12Z,15Z)-Octadecatrienoyl-CoA + H2O <=> CoA + (9Z,12Z,15Z)-Octadecatrienoic acid (R08178, EC 3.1.2.2). Catalysed by acyl-coenzyme A thioesterase 1/2/4: 100158115, 110255331, ACOT4; acyl-coenzyme A thioesterase 7: ACOT7.
Oleoyl-CoA => (6Z,9Z)-Octadecadienoyl-CoA. Oleoyl-CoA + 2 Ferrocytochrome b5 + Oxygen + 2 H+ <=> (6Z,9Z)-Octadecadienoyl-CoA + 2 Ferricytochrome b5 + 2 H2O (R12167, EC 1.14.19.3). Catalysed by acyl-CoA 6-desaturase (Delta-6 desaturase): FADS2.
Stearoyl-CoA => Octadecanoic acid. Stearoyl-CoA + H2O <=> CoA + Octadecanoic acid (R08174, EC 3.1.2.2). Catalysed by acyl-coenzyme A thioesterase 1/2/4: 100158115, 110255331, ACOT4; acyl-coenzyme A thioesterase 7: ACOT7.
Eicosanoyl-CoA => Icosanoic acid. Eicosanoyl-CoA + H2O <=> CoA + Icosanoic acid (R08175, EC 3.1.2.2). Catalysed by acyl-coenzyme A thioesterase 1/2/4: 100158115, 110255331, ACOT4.
(9Z,12Z,15Z,18Z,21Z)-Tetracosapentaenoyl-CoA => (6Z,9Z,12Z,15Z,18Z,21Z)-Tetracosahexaenoyl-CoA. (9Z,12Z,15Z,18Z,21Z)-Tetracosapentaenoyl-CoA + 2 Ferrocytochrome b5 + Oxygen + 2 H+ <=> (6Z,9Z,12Z,15Z,18Z,21Z)-Tetracosahexaenoyl-CoA + 2 Ferricytochrome b5 + 2 H2O (R11110, EC 1.14.19.3). Catalysed by acyl-CoA 6-desaturase (Delta-6 desaturase): FADS2.
(9Z,12Z,15Z,18Z)-Tetracosatetraenoyl-CoA => (6Z,9Z,12Z,15Z,18Z)-Tetracosapentaenoyl-CoA. (9Z,12Z,15Z,18Z)-Tetracosatetraenoyl-CoA + 2 Ferrocytochrome b5 + Oxygen + 2 H+ <=> (6Z,9Z,12Z,15Z,18Z)-Tetracosapentaenoyl-CoA + 2 Ferricytochrome b5 + 2 H2O (R11111, EC 1.14.19.3). Catalysed by acyl-CoA 6-desaturase (Delta-6 desaturase): FADS2.
Icosenoyl-CoA => (8Z,11Z)-Icosadienoyl-CoA. Icosenoyl-CoA + 2 Ferrocytochrome b5 + Oxygen + 2 H+ <=> (8Z,11Z)-Icosadienoyl-CoA + 2 Ferricytochrome b5 + 2 H2O (R12168, EC 1.14.19.3). Catalysed by acyl-CoA 6-desaturase (Delta-6 desaturase): FADS2.
(8Z,11Z)-Icosadienoyl-CoA => (5Z,8Z,11Z)-Icosatrienoyl-CoA. (8Z,11Z)-Icosadienoyl-CoA + 2 Ferrocytochrome b5 + Oxygen + 2 H+ <=> (5Z,8Z,11Z)-Icosatrienoyl-CoA + 2 Ferricytochrome b5 + 2 H2O (R12169, EC 1.14.19.44). Catalysed by acyl-CoA (8-3)-desaturase (Delta-5 desaturase): FADS1 (444995).
(11Z,14Z,17Z)-Icosatrienoyl-CoA => (8Z,11Z,14Z,17Z)-Icosatetraenoyl-CoA. (11Z,14Z,17Z)-Icosatrienoyl-CoA + 2 Ferrocytochrome b5 + Oxygen + 2 H+ <=> (8Z,11Z,14Z,17Z)-Icosatetraenoyl-CoA + 2 Ferricytochrome b5 + 2 H2O (R12170, EC 1.14.19.3). Catalysed by acyl-CoA 6-desaturase (Delta-6 desaturase): FADS2.
(8Z,11Z,14Z,17Z)-Icosatetraenoyl-CoA => (5Z,8Z,11Z,14Z,17Z)-Icosapentaenoyl-CoA. (8Z,11Z,14Z,17Z)-Icosatetraenoyl-CoA + 2 Ferrocytochrome b5 + Oxygen + 2 H+ <=> (5Z,8Z,11Z,14Z,17Z)-Icosapentaenoyl-CoA + 2 Ferricytochrome b5 + 2 H2O (R11060, EC 1.14.19.44). Catalysed by acyl-CoA (8-3)-desaturase (Delta-5 desaturase): FADS1.
(5Z,8Z,11Z,14Z,17Z)-Icosapentaenoyl-CoA => (5Z,8Z,11Z,14Z,17Z)-Icosapentaenoic acid. (5Z,8Z,11Z,14Z,17Z)-Icosapentaenoyl-CoA + H2O <=> CoA + (5Z,8Z,11Z,14Z,17Z)-Icosapentaenoic acid (R08179, EC 3.1.2.2). Catalysed by acyl-coenzyme A thioesterase 1/2/4: 100158115, 110255331, ACOT4.
(11Z,14Z)-Icosadienoyl-CoA => 8,11,14-Eicosatrienoyl-CoA. (11Z,14Z)-Icosadienoyl-CoA + 2 Ferrocytochrome b5 + Oxygen + 2 H+ <=> 8,11,14-Eicosatrienoyl-CoA + 2 Ferricytochrome b5 + 2 H2O (R12171, EC 1.14.19.3). Catalysed by acyl-CoA 6-desaturase (Delta-6 desaturase): FADS2.
8,11,14-Eicosatrienoyl-CoA => Dihomo-gamma-linolenate. 8,11,14-Eicosatrienoyl-CoA + H2O <=> CoA + Dihomo-gamma-linolenate (R08182, EC 3.1.2.2). Catalysed by acyl-coenzyme A thioesterase 1/2/4: 100158115, 110255331, ACOT4.
8,11,14-Eicosatrienoyl-CoA => Arachidonyl-CoA. 8,11,14-Eicosatrienoyl-CoA + 2 Ferrocytochrome b5 + Oxygen + 2 H+ <=> Arachidonyl-CoA + 2 Ferricytochrome b5 + 2 H2O (R11059, EC 1.14.19.44). Catalysed by acyl-CoA (8-3)-desaturase (Delta-5 desaturase): FADS1.
Arachidonyl-CoA => Arachidonate. Arachidonyl-CoA + H2O <=> CoA + Arachidonate (R08183, EC 3.1.2.2). Catalysed by acyl-coenzyme A thioesterase 1/2/4: 100158115, 110255331, ACOT4.
Palmitoyl-CoA => Sapienoyl-CoA. Palmitoyl-CoA + 2 Ferrocytochrome b5 + Oxygen + 2 H+ <=> Sapienoyl-CoA + 2 Ferricytochrome b5 + 2 H2O (R12172, EC 1.14.19.3). Catalysed by acyl-CoA 6-desaturase (Delta-6 desaturase): FADS2.
Palmitoyl-CoA => Palmitoleoyl-CoA. Palmitoyl-CoA + 2 Ferrocytochrome b5 + Oxygen + 2 H+ <=> Palmitoleoyl-CoA + 2 Ferricytochrome b5 + 2 H2O (R12173, EC 1.14.19.1). Catalysed by stearoyl-CoA desaturase (Delta-9 desaturase): SCD5, SCD.

## Other genes on the map
100515185: acyl-coenzyme A amino acid N-acyltransferase 2 [K00659; EC 2.3.1.65, 3.1.2.27, 3.1.2.2]
BAAT (102158534): LOW QUALITY PROTEIN: bile acid-CoA:amino acid N-acyltransferase-like [K00659; EC 2.3.1.65, 3.1.2.27, 3.1.2.2]
110255172: LOW QUALITY PROTEIN: acyl-coenzyme A amino acid N-acyltransferase 2-like [K00659; EC 2.3.1.65, 3.1.2.27, 3.1.2.2]
ELOVL2 (100153368): elongation of very long chain fatty acids protein 2 isoform X1 [K10205; EC 2.3.1.199]
ELOVL5 (100171403): elongation of very long chain fatty acids protein 5 [K10244; EC 2.3.1.199]
ELOVL1 (100312969): elongation of very long chain fatty acids protein 1 [K10247; EC 2.3.1.199]
ELOVL3 (100155434): elongation of very long chain fatty acids protein 3 [K10248; EC 2.3.1.199]
ELOVL4 (100511670): elongation of very long chain fatty acids protein 4 isoform X1 [K10249; EC 2.3.1.199]
ELOVL7 (100524592): elongation of very long chain fatty acids protein 7 [K10250; EC 2.3.1.199]

## Modules complete in this genome
Fatty acid elongation in endoplasmic reticulum (M00415)
beta-Oxidation, peroxisome, VLCFA (M00861)
